Organism: Lynx canadensis. Proteins placed by automatic annotation (unreviewed entries).

Member: [heparan sulfate]-glucosamine N-sulfotransferase (EC 2.8.2.8). Genes: NDST1 (A0A667G718)
  alpha-D-glucosaminyl-[heparan sulfate](n) + 3'-phosphoadenylyl sulfate = N-sulfo-alpha-D-glucosaminyl-[heparan sulfate](n) + adenosine 3',5'-bisphosphate + 2 H(+) [RHEA:21980]
Member: protein xylosyltransferase (EC 2.4.2.26). Genes: XYLT1 (A0A667HE03), XYLT2 (A0A667IJZ3)
  L-seryl-[protein] + UDP-alpha-D-xylose = 3-O-(beta-D-xylosyl)-L-seryl-[protein] + UDP + H(+) [RHEA:50192]
Other members. Genes: ENSLCNG00005009809.1 (A0A667GIS6), ENSLCNG00005009670.1 (A0A667H5M1), NDST2 (A0A667I8S2)

Pathway: heparan sulfate biosynthesis (glycan metabolism) in Lynx canadensis.
